IMP biosynthesis via salvage pathway in Phialophora macrospora

Class: Purine metabolism. Proteins placed by automatic annotation (unreviewed entries).

Other members. Genes: PV04_07509 (A0A0D2FZC3)
